Path2Models BMID000000142508: Glucosinolate biosynthesis
Organism: Candida orthopsilosis (strain 90-125)
3 reactions and 2 genes.
The model assigns no subsystems; reactions are grouped by the KEGG pathway of their KEGG reaction, so a group may be only a fragment of its pathway. Arrows are two-way because the pipeline did not curate directions.

1. L-Valine:2-oxoglutarate aminotransferase (MNXR32586_i), EC 2.6.1.42, 2.6.1.6
   3-methyl-2-oxobutanoate + L-glutamate ⇌ L-valine zwitterion + 2-oxoglutarate  (intracellular)
   Genes: BAT21 or BAT22

2. L-Isoleucine:2-oxoglutarate aminotransferase (MNXR31743_i), EC 2.6.1.42, 2.6.1.67
   2-oxoglutarate + L-isoleucine zwitterion ⇌ (S)-3-methyl-2-oxovalerate + L-glutamate  (intracellular)
   Genes: BAT21 or BAT22

3. L-Leucine:2-oxoglutarate aminotransferase (MNXR31792_i), EC 2.6.1.42, 2.6.1.6, 2.6.1.67
   4-methyl-2-oxopentanoate + L-glutamate ⇌ L-leucine zwitterion + 2-oxoglutarate  (intracellular)
   Genes: BAT21 or BAT22